Glutathione biosynthesis in Lichenicoccus roseus

Class: Sulfur metabolism. Proteins placed by automatic annotation (unreviewed entries).

Sub-pathway: glutathione from L-cysteine and L-glutamate
Step 2 of 2: glutathione synthase (EC 6.3.2.3). Genes: gshB (FE263_00420, A0A5R9JHE9)
  gamma-L-glutamyl-L-cysteine + glycine + ATP = glutathione + ADP + phosphate + H(+) [RHEA:13557]
